ZNF883: predicted functional interactions
Reactome functional interaction network. Organism: Homo sapiens.

ZNF883 has a predicted functional interaction (classifier score) with SP5 (0.89), ZBTB11 (0.89), ZBTB24 (0.89), ZBTB41 (0.89), ZFP3 (0.89), ZFP41 (0.89), ZFP57 (0.89), ZFP69 (0.89), ZFY (0.89), ZKSCAN8 (0.89), ZNF10 (0.89), ZNF100 (0.89), ZNF114 (0.89), ZNF124 (0.89), ZNF169 (0.89), ZNF17 (0.89), ZNF180 (0.89), ZNF19 (0.89), ZNF195 (0.89), ZNF20 (0.89), ZNF213 (0.89), ZNF221 (0.89), ZNF239 (0.88), ZNF248 (0.89), ZNF25 (0.89), ZNF253 (0.89), ZNF257 (0.89), ZNF266 (0.89), ZNF273 (0.89), ZNF275 (0.89), ZNF283 (0.89), ZNF284 (0.89), ZNF287 (0.89), ZNF316 (0.89), ZNF32 (0.89), ZNF322 (0.89), ZNF331 (0.89), ZNF337 (0.89), ZNF341 (0.89), ZNF343 (0.89), ZNF358 (0.89), ZNF382 (0.89), ZNF383 (0.89), ZNF391 (0.89), ZNF396 (0.89), ZNF398 (0.89), ZNF404 (0.91), ZNF408 (0.89), ZNF425 (0.89), ZNF430 (0.89), ZNF439 (0.89), ZNF44 (0.89), ZNF440 (0.89), ZNF460 (0.89), ZNF470 (0.89), ZNF471 (0.89), ZNF479 (0.89), ZNF483 (0.89), ZNF486 (0.89), ZNF491 (0.89), ZNF492 (0.89), ZNF497 (0.89), ZNF500 (0.89), ZNF501 (0.89), ZNF502 (0.89), ZNF506 (0.89), ZNF519 (0.89), ZNF529 (0.89), ZNF550 (0.89), ZNF554 (0.89), ZNF555 (0.89), ZNF556 (0.89), ZNF557 (0.89), ZNF558 (0.89), ZNF559 (0.89), ZNF560 (0.89), ZNF561 (0.89), ZNF562 (0.89), ZNF564 (0.89), ZNF566 (0.89), ZNF567 (0.89), ZNF575 (0.89), ZNF582 (0.89), ZNF596 (0.89), ZNF597 (0.89), ZNF599 (0.89), ZNF613 (0.89), ZNF614 (0.89), ZNF619 (0.89), ZNF620 (0.89), ZNF621 (0.89), ZNF626 (0.89), ZNF628 (0.89), ZNF646 (0.89), ZNF648 (0.89), ZNF649 (0.89), ZNF660 (0.91), ZNF664 (0.89), ZNF669 (0.89), ZNF672 (0.89), ZNF674 (0.89), ZNF676 (0.89), ZNF679 (0.89), ZNF680 (0.89), ZNF682 (0.89), ZNF684 (0.89), ZNF69 (0.89), ZNF692 (0.89), ZNF697 (0.91), ZNF70 (0.89), ZNF705A (0.89), ZNF705G (0.89), ZNF707 (0.89), ZNF713 (0.89), ZNF714 (0.89), ZNF716 (0.89), ZNF718 (0.91), ZNF730 (0.89), ZNF732 (0.89), ZNF736 (0.89), ZNF737 (0.89), ZNF740 (0.89), ZNF749 (0.89), ZNF75A (0.89), ZNF764 (0.89), ZNF768 (0.89), ZNF77 (0.89), ZNF775 (0.89), ZNF778 (0.89), ZNF785 (0.89), ZNF787 (0.89), ZNF79 (0.89), ZNF80 (0.89), ZNF81 (0.89), ZNF829 (0.89), ZNF835 (0.89), ZNF846 (0.89), ZNF875 (0.89), ZNF891 (0.89), ZNF90 (0.88), ZNF98 (0.89), ZSCAN2 (0.89), ZSCAN23 (0.89), ZSCAN25 (0.89), ZSCAN30 (0.89), ZSCAN31 (0.89), ZSCAN4 (0.89).